One subsystem of EMBL GEMs Duganella zoogloeoides ATCC 25935, a genome-scale metabolic model of Duganella zoogloeoides ATCC 25935: 4 reactions and 5 genes.
The model file names no subsystems; reactions are grouped by the subsystem or pathway that their identifiers have in BiGG, VMH, KEGG or MetaCyc, so a group may be only a fragment of its pathway.

reaction | equation | compartment | EC | gene rule | PMID
Glycine C acetyltransferase  irreversible | L-2-Amino-3-oxobutanoate + CoA => Acetyl-CoA + Glycine | cytosol | 2.3.1.37 | kbl [WP_019920988_1] | -
HSDx | L-Homoserine + NAD+ <=> L-Aspartate 4-semialdehyde + H+ + NADH | cytosol | 1.1.1.3 | F460_RS0115330 [WP_019922610_1] | -
L-allo-Threonine Aldolase | L-Allo-threonine => Acetaldehyde + Glycine | cytosol | 4.1.2.5 | ltaE [WP_019920385_1] or F460_RS0104800 [WP_019920551_1] or F460_RS0106110 [WP_019920807_1] | -
Threonine aldolase | L-Threonine => Acetaldehyde + Glycine | cytosol | 4.1.2.5 | ltaE [WP_019920385_1] or F460_RS0104800 [WP_019920551_1] or F460_RS0106110 [WP_019920807_1] | -

Genes: kbl, F460_RS0115330, ltaE, F460_RS0104800, F460_RS0106110

Subsystem: Glycine, serine, alanine, and threonine metabolism